Protein neddylation in Dasyornis broadbenti

Class: Protein modification. Proteins placed by automatic annotation (unreviewed entries).

Other members. Genes: Uba3 (DASBRO_R09613, A0A7K6HCZ5), Nae1 (DASBRO_R13143, A0A7K6HF75)
